Glutathione metabolism in Corynebacterium flavescens

Class: Sulfur metabolism. Proteins placed by automatic annotation (unreviewed entries).

Member: glutathione gamma-glutamate hydrolase (EC 3.4.19.13); gamma-glutamyltransferase (EC 2.3.2.2). Genes: CFLV_00030 (A0A1L7CIS2)
  glutathione + H2O = L-cysteinylglycine + L-glutamate [RHEA:28807]
  an S-substituted glutathione + H2O = an S-substituted L-cysteinylglycine + L-glutamate [RHEA:59468]
  an N-terminal (5-L-glutamyl)-[peptide] + an alpha-amino acid = 5-L-glutamyl amino acid + an N-terminal L-alpha-aminoacyl-[peptide] [RHEA:23904]
